A KEGG organism pathway
Organism: Aquabacter sp. L1I39 (Prokaryotes > Bacteria > Alphaproteobacteria > Aquabacter)
Derived from the reference map by orthology, which does not show that the pathway is active here.

[Reaction sequence 1]
1. L-Aspartate => 4-Phospho-L-aspartate. ATP + L-Aspartate <=> ADP + 4-Phospho-L-aspartate (R00480, EC 2.7.2.4). Catalysed by aspartate kinase: J5J86_19110.
2. 4-Phospho-L-aspartate => L-Aspartate 4-semialdehyde. L-Aspartate 4-semialdehyde + Orthophosphate + NADP+ <=> 4-Phospho-L-aspartate + NADPH + H+ (R02291, EC 1.2.1.11). Catalysed by aspartate-semialdehyde dehydrogenase: J5J86_21080.
3. L-Aspartate 4-semialdehyde <=> L-Homoserine. L-Homoserine + NAD+ <=> L-Aspartate 4-semialdehyde + NADH + H+ (R01773, EC 1.1.1.3). Catalysed by homoserine dehydrogenase: J5J86_17495. Alternatively: L-Homoserine + NADP+ <=> L-Aspartate 4-semialdehyde + NADPH + H+ (R01775, EC 1.1.1.3). Catalysed by homoserine dehydrogenase: J5J86_17495.
4. L-Homoserine => O-Phospho-L-homoserine. ATP + L-Homoserine <=> ADP + O-Phospho-L-homoserine (R01771, EC 2.7.1.39). Catalysed by homoserine kinase type II: J5J86_12665.
5. O-Phospho-L-homoserine => L-Threonine. O-Phospho-L-homoserine + H2O <=> L-Threonine + Orthophosphate (R01466, EC 4.2.3.1). Catalysed by threonine synthase: J5J86_01835, J5J86_17655.

[Reaction sequence 2]
1. 3-Phospho-D-glycerate <=> 3-Phosphonooxypyruvate. 3-Phospho-D-glycerate + NAD+ <=> 3-Phosphonooxypyruvate + NADH + H+ (R01513, EC 1.1.1.95). Catalysed by D-3-phosphoglycerate dehydrogenase / 2-oxoglutarate reductase: serA (J5J86_01700), J5J86_12420, J5J86_19770.
2. 3-Phosphonooxypyruvate <=> O-Phospho-L-serine. O-Phospho-L-serine + 2-Oxoglutarate <=> 3-Phosphonooxypyruvate + L-Glutamate (R04173, EC 2.6.1.52). Catalysed by phosphoserine aminotransferase: J5J86_19775.
3. O-Phospho-L-serine => L-Serine. O-Phospho-L-serine + H2O <=> L-Serine + Orthophosphate (R00582, EC 3.1.3.3). Catalysed by phosphoserine phosphatase: serB (J5J86_22975).

[Reaction sequence 3]
1. Glycine + Lipoylprotein <=> [Protein]-S8-aminomethyldihydrolipoyllysine + CO2 (R03425, EC 1.4.4.2). Catalysed by glycine cleavage system P protein (glycine dehydrogenase) subunit 1: gcvPA (J5J86_20400); glycine cleavage system P protein (glycine dehydrogenase) subunit 2: gcvPB (J5J86_20405).
2. [Protein]-S8-aminomethyldihydrolipoyllysine + Tetrahydrofolate <=> Dihydrolipoylprotein + 5,10-Methylenetetrahydrofolate + Ammonia (R04125, EC 2.1.2.10). Catalysed by glycine cleavage system T protein (aminomethyltransferase): J5J86_09155, J5J86_09170, gcvT (J5J86_20385).
3. Dihydrolipoylprotein => Lipoylprotein. Dihydrolipoylprotein + NAD+ <=> Lipoylprotein + NADH + H+ (R03815, EC 1.8.1.4). Catalysed by dihydrolipoyl dehydrogenase: J5J86_11385, lpdA (J5J86_15895).
4. From the substrate of step 2: Glycine + Tetrahydrofolate => Ammonia + 5,10-Methylenetetrahydrofolate. Glycine + Tetrahydrofolate + NAD+ <=> 5,10-Methylenetetrahydrofolate + Ammonia + CO2 + NADH + H+ (R01221, EC 1.4.1.27). Catalysed by glycine cleavage system P protein (glycine dehydrogenase) subunit 1: gcvPA; glycine cleavage system P protein (glycine dehydrogenase) subunit 2: gcvPB; dihydrolipoyl dehydrogenase: J5J86_11385, lpdA; glycine cleavage system T protein (aminomethyltransferase): J5J86_09155, J5J86_09170, gcvT; glycine cleavage system H protein: gcvH (J5J86_20390).

[Reaction sequence 4 (genes listed for only part of it)]
1. Betaine => N,N-Dimethylglycine. Reaction R13016. No gene is listed for this step.
2. N,N-Dimethylglycine => Sarcosine. Reaction R01564 or R01565 or R13028. No gene is listed for this step.
3. Sarcosine => Glycine. Sarcosine + H2O + Oxygen <=> Glycine + Formaldehyde + Hydrogen peroxide (R00610, EC 1.5.3.1). Catalysed by sarcosine oxidase: solA (J5J86_23000); sarcosine oxidase, subunit alpha: J5J86_01945; sarcosine oxidase, subunit beta: J5J86_01955; sarcosine oxidase, subunit delta: J5J86_01950; sarcosine oxidase, subunit gamma: J5J86_01940. Alternatively: Sarcosine + Tetrahydrofolate + Oxygen <=> Glycine + 5,10-Methylenetetrahydrofolate + Hydrogen peroxide (R12967, EC 1.5.3.24). Catalysed by sarcosine oxidase, subunit alpha: J5J86_01945; sarcosine oxidase, subunit beta: J5J86_01955; sarcosine oxidase, subunit delta: J5J86_01950; sarcosine oxidase, subunit gamma: J5J86_01940.
4. Glycine <=> L-Serine. 5,10-Methylenetetrahydrofolate + Glycine + H2O <=> Tetrahydrofolate + L-Serine (R00945, EC 2.1.2.1). Catalysed by glycine hydroxymethyltransferase: J5J86_01930, J5J86_13020.
5. L-Serine => Pyruvate. L-Serine <=> Pyruvate + Ammonia (R00220, EC 4.3.1.17, 4.3.1.19). Catalysed by L-serine dehydratase: J5J86_01935; threonine dehydratase: J5J86_01270, J5J86_11950, J5J86_16520.

[Further reactions]
* L-Threonine <=> Glycine. L-Threonine <=> Glycine + Acetaldehyde (R00751, EC 4.1.2.48). Catalysed by threonine aldolase: J5J86_01110.
* Aminoacetone => Methylglyoxal. Aminoacetone + H2O + Oxygen <=> Methylglyoxal + Ammonia + Hydrogen peroxide (R02529, EC 1.4.3.4). Catalysed by monoamine oxidase: J5J86_07045.
* Glycine => 5-Aminolevulinate. Succinyl-CoA + Glycine <=> 5-Aminolevulinate + CoA + CO2 (R00830, EC 2.3.1.37). Catalysed by 5-aminolevulinate synthase: hemA (J5J86_01915).
* Glycine <=> L-Allothreonine. L-Allothreonine <=> Glycine + Acetaldehyde (R06171, EC 4.1.2.48). Catalysed by threonine aldolase: J5J86_01110.
* L-Allothreonine => L-2-Amino-3-oxobutanoic acid. L-Allothreonine + NADP+ <=> L-2-Amino-3-oxobutanoic acid + NADPH + H+ (R10851, EC 1.1.1.381). Catalysed by 3-hydroxy acid dehydrogenase / malonic semialdehyde reductase: J5J86_14710.
* L-Threonine => 2-Oxobutanoate. L-Threonine <=> 2-Oxobutanoate + Ammonia (R00996, EC 4.3.1.19). Catalysed by threonine dehydratase: J5J86_01270, J5J86_11950, J5J86_16520.
* L-Serine => Phosphatidylserine. CDP-diacylglycerol + L-Serine <=> CMP + Phosphatidylserine (R01800, EC 2.7.8.8). Catalysed by CDP-diacylglycerol---serine O-phosphatidyltransferase: pssA (J5J86_12255).
* L-Serine => L-Tryptophan. L-Serine + Indoleglycerol phosphate <=> L-Tryptophan + D-Glyceraldehyde 3-phosphate + H2O (R02722, EC 4.2.1.20). Catalysed by tryptophan synthase alpha chain: trpA (J5J86_19950); tryptophan synthase beta chain: trpB (J5J86_19940).
* D-Glycerate <=> Hydroxypyruvate. D-Glycerate + NAD+ <=> Hydroxypyruvate + NADH + H+ (R01388, EC 1.1.1.29, 1.1.1.81). Catalysed by glycerate dehydrogenase: J5J86_05260; glyoxylate/hydroxypyruvate reductase: J5J86_16360.
* D-Glycerate <=> Hydroxypyruvate. D-Glycerate + NADP+ <=> Hydroxypyruvate + NADPH + H+ (R01392, EC 1.1.1.79, 1.1.1.81). Catalysed by glyoxylate/hydroxypyruvate reductase: J5J86_16360.
* D-Glycerate => 2-Phospho-D-glycerate. D-Glycerate + ATP <=> 2-Phospho-D-glycerate + ADP (R08572, EC 2.7.1.165). Catalysed by glycerate 2-kinase: J5J86_00235.
* 2-Phospho-D-glycerate <=> 3-Phospho-D-glycerate (R01518, EC 5.4.2.12). Catalysed by 2,3-bisphosphoglycerate-independent phosphoglycerate mutase: J5J86_11225.

This pathway is Glycine, serine and threonine metabolism - Aquabacter sp. L1I39.
KEGG pathway aqi00260
Class: Metabolism > Amino acid metabolism

[Modules complete in this genome]
* Serine biosynthesis, glycerate-3P => serine (M00020)
* Threonine biosynthesis, aspartate => homoserine => threonine (M00018)
* Glycine cleavage system (M00621)
